One subsystem of Gut microbiome atlas model msp_0805, a genome-scale metabolic model of unclassified Roseburia (metagenomic species pangenome msp_0805): 42 reactions.
The model file names no subsystems; reactions are grouped by the subsystem or pathway that their identifiers have in BiGG, VMH, KEGG or MetaCyc, so a group may be only a fragment of its pathway.

1. Cytidine-5'-monophosphate phosphohydrolase, EC 3.1.3.5, 3.1.3.5
   H2O + CMP => Phosphate + H+ + Cytidine  (cytosol)

2. ATP:cytidine 5'-phosphotransferase, EC 2.7.1.48
   ATP + Cytidine => ADP + CMP  (cytosol)

3. UTP:cytidine 5'-phosphotransferase, EC 2.7.1.48
   UTP + Cytidine => UDP + CMP  (cytosol)

4. GTP:cytidine 5'-phosphotransferase, EC 2.7.1.48
   GTP + Cytidine => GDP + CMP  (cytosol)

5. ITP:cytidine 5'-phosphotransferase, EC 2.7.1.48
   ITP + Cytidine => CMP + IDP  (cytosol)

6. Cytidine aminohydrolase, EC 3.5.4.5
   H2O + H+ + Cytidine => NH3 + Uridine  (cytosol)

7. ATP:uridine 5'-phosphotransferase, EC 2.7.1.48
   ATP + Uridine => ADP + UMP  (cytosol)

8. ATP:nucleoside-phosphate phosphotransferase, EC 2.7.4.4, 2.7.4.14, 2.7.4.22, 2.7.4.-
   ATP + UMP <=> ADP + UDP  (cytosol)

9. Uridine 5'-monophosphate phosphohydrolase, EC 3.1.3.5, 3.1.3.5
   H2O + UMP => Phosphate + H+ + Uridine  (cytosol)

10. UTP:uridine 5'-phosphotransferase, EC 2.7.1.48
   UTP + Uridine => UDP + UMP  (cytosol)

11. Orotidine-5'-phosphate carboxy-lyase, EC 4.1.1.23
   H+ + Orotidylic acid <=> CO2 + UMP  (cytosol)

12. GTP:uridine 5'-phosphotransferase, EC 2.7.1.48
   GTP + Uridine => GDP + UMP  (cytosol)

13. ITP:uridine 5'-phosphotransferase, EC 2.7.1.48
   ITP + Uridine => IDP + UMP  (cytosol)

14. Uridine:orthophosphate ribosyltransferase, EC 2.4.2.2, 2.4.2.3
   Phosphate + H+ + Uridine <=> Uracil + Ribose 1-phosphate  (cytosol)

15. UMP:pyrophosphate phosphoribosyltransferase, EC 2.4.2.9
   Uracil + PRPP => PPi + UMP  (cytosol)

16. deoxyuridine:orthophosphate 2-deoxy-D-ribosyltransferase, EC 2.4.2.1, 2.4.2.4, 2.4.2.23, 2.4.2.2
   Phosphate + H+ + Deoxyuridine <=> Uracil + deoxyribose-1-phosphate  (cytosol)

17. dGTP:uridine 5'-phosphotransferase, EC 2.7.1.48
   dGTP + Uridine => UMP + dGDP  (cytosol)

18. dUTP:uridine 5'-phosphotransferase, EC 2.7.1.48
   Uridine + dUTP => UMP + dUDP  (cytosol)

19. dGTP:cytidine 5'-phosphotransferase, EC 2.7.1.48
   dGTP + Cytidine => CMP + dGDP  (cytosol)

20. dUTP:cytidine 5'-phosphotransferase, EC 2.7.1.48
   dUTP + Cytidine => CMP + dUDP  (cytosol)

21. ATP:CMP phosphotransferase, EC 2.7.4.14
   ATP + CMP <=> ADP + CDP  (cytosol)

22. Carbon-dioxide:L-glutamine amido-ligase (ADP-forming,, EC 6.3.5.5
   H2O + 2 ATP + L-Glutamine + H2CO3 => 2 ADP + Phosphate + L-Glutamate + H+ + Carbamoylphosphate  (cytosol)

23. Carbamoyl-phosphate:L-aspartate carbamoyltransferase, EC 2.1.3.2
   L-Aspartate + Carbamoylphosphate => Phosphate + 2 H+ + N-Carbamoyl-L-aspartate  (cytosol)

24. (S)-Dihydroorotate amidohydrolase, EC 3.5.2.3
   H2O + S-Dihydroorotate <=> H+ + N-Carbamoyl-L-aspartate  (cytosol)

25. P1,P4-Bis(5'-nucleosyl)-tetraphosphate nucleotidohydrolase, EC 3.6.1.17
   H2O + UppppU => UTP + UMP  (cytosol)

26. UTP:ammonia ligase(ADP-forming), EC 6.3.4.2
   ATP + NH3 + UTP <=> ADP + Phosphate + CTP + 2 H+  (cytosol)

27. UTP:ammonia ligase(ADP-forming), EC 6.3.4.2
   H2O + ATP + L-Glutamine + UTP => ADP + Phosphate + L-Glutamate + CTP + 2 H+  (cytosol)

28. Ribonucleotide reductase: UTP, EC 1.17.4.2
   UTP + trdrd => H2O + dUTP + trdox  (cytosol)

29. dUTP nucleotidohydrolase, EC 3.6.1.19, 3.6.1.23
   H2O + dUTP => PPi + dUMP  (cytosol)

30. 5'-nucleotidase (dUMP), EC 3.1.3.5, 3.1.3.5
   H2O + dUMP => Phosphate + H+ + Deoxyuridine  (cytosol)

31. ATP:deoxyuridine 5'-phosphotransferase, EC 2.7.1.21
   ATP + Deoxyuridine => ADP + dUMP  (cytosol)

32. (S)-Dihydroorotate:(acceptor) oxidoreductase, EC 1.3.1.14, 1.3.99.11, 1.3.3.2
   NADH + H+ + Orotate => NAD + S-Dihydroorotate  (cytosol)

33. Orotidine-5'-phosphate:pyrophosphate phosphoribosyltransferase, EC 2.4.2.10
   PRPP + Orotate => PPi + Orotidylic acid  (cytosol)

34. ATP:dTMP phosphotransferase, EC 2.7.4.12, 2.7.4.9
   ATP + dTMP <=> ADP + dTDP  (cytosol)

35. 5,6-Dihydrouracil amidohydrolase, EC 3.5.2.2
   H2O + Hydrouracil => H+ + 3-Ureidopropanoate  (cytosol)

36. Deoxycytidine aminohydrolase, EC 3.5.4.14, 3.5.4.5
   H2O + H+ + Deoxycytidine => NH3 + Deoxyuridine  (cytosol)

37. 5,6-Dihydrothymine amidohydrolase, EC 3.5.2.2
   H2O + Dihydrothymine => H+ + 3-Ureidoisobutyrate  (cytosol)

38. 2',3'-Cyclic UMP 3'-nucleotidohydrolase, EC 3.1.4.16
   H2O + 2',3'-Cyclic UMP => 3'-UMP  (cytosol)

39. Uridine 3'-monophosphate phosphohydrolase, EC 3.1.3.6
   H2O + 3'-UMP => Phosphate + H+ + Uridine  (cytosol)

40. 2',3'-Cyclic CMP 3'-nucleotidohydrolase, EC 3.1.4.16
   H2O + 2',3'-Cyclic CMP => 3'-CMP  (cytosol)

41. Cytidine 3'-phosphate phosphohydrolase, EC 3.1.3.6
   H2O + 3'-CMP => Phosphate + H+ + Cytidine  (cytosol)

42. TRDR, EC 1.6.4.5, 1.8.1.9
   NADP + trdrd => NADPH + H+ + trdox  (cytosol)

Subsystem: Pyrimidine metabolism